# cone-rod dystrophy 13

Organism: Mus musculus
Source: Rat Genome Database disease ontology annotations
Evidence codes: ISO sequence orthology

A cone-rod dystrophy that has material basis in mutation in the RPGRIP1 gene on chromosome 14q11.2.

Genes annotated directly (1):
- Rpgrip1 (retinitis pigmentosa GTPase regulator interacting protein 1): ISO from CTD; ISO from OMIM; ISO from ClinVar PMID:11283794

Identifier: DOID:0111016
Synonyms: cone-rod dystrophy 4; CORD13
Parent terms: is a cone-rod dystrophy; is a retinitis pigmentosa
